Flp/Tad pili in Salinicoccus halodurans H3B36

Genome GCF_001005905.1 (Bacilli); 5 of 12 orthologous groups present.

- CpaA, Flp/Tad pilus assembly peptidase CpaA/TadV (COG4960): AAT16_RS02925 (WP_046789451.1, 174 aa)
- CpaE, Flp/Tad pilus assembly ATPase CpaE/TadZ, contains N-terminal REC/TadZ_N domain (COG4963): AAT16_RS02870 (WP_046789444.1, 365 aa)
- CpaF, Flp/Tad pilus assembly ATPase CpaF/TadA (COG4962): AAT16_RS02875 (WP_082103632.1, 442 aa)
- TadB, Flp/Tad pilus assembly platform protein TadB (COG4965): AAT16_RS02880 (WP_052749812.1, 307 aa), AAT16_RS02885 (WP_082103633.1, 289 aa)
- TadE, Flp/Tad pilus assembly protein TadE/TadG (TadG includes C-terminal von Willebrand factor A (vWFA) domain) (COG4961): AAT16_RS02895 (WP_143544933.1, 213 aa)
Not found in this genome: CpaB (COG3745), CpaC (COG4964), Flp (COG3847), RcpB (COG6008), TadC (COG2064), TadD (COG5010), TadF (COG6007)
